# Cell wall organisation > cutin and suberin > export > suberin/cutin lipid exporter (DSO)

Organism: Populus trichocarpa
Source: MapMan bin assignment (PLAZA 5.0)

Genes assigned to this bin (2):
- LOC18106708 (ABC transporter G family member 11)
- LOC18107914 (ABC transporter G family member 11)

Identifier: 21.9.4.1
Parent bin: Cell wall organisation > cutin and suberin > export
